Cell cycle organisation > organellar DNA replication > DNA gyrase complex > subunit B
Prasinoderma coloniale, MapMan bin assignment (PLAZA 5.0)

Identifier: 13.5.3.2
Parent bin: Cell cycle organisation > organellar DNA replication > DNA gyrase complex

Genes assigned to this bin (1):
- PRCOL_00004441
